# Peptidoglycan biosynthesis - Luteitalea sp. TBR-22
KEGG pathway lub00550
Organism: Luteitalea sp. TBR-22 (Prokaryotes > Bacteria > Acidobacteriota > Luteitalea)
Genes are placed on KEGG's reference pathway by orthology. The organism may not use every step.
Class: Metabolism > Glycan biosynthesis and metabolism

[Reactions]
UDP-N-acetyl-alpha-D-glucosamine => UDP-N-acetyl-3-(1-carboxyvinyl)-D-glucosamine. Phosphoenolpyruvate + UDP-N-acetyl-alpha-D-glucosamine <=> UDP-N-acetyl-3-(1-carboxyvinyl)-D-glucosamine + Orthophosphate (R00660, EC 2.5.1.7). Catalysed by UDP-N-acetylglucosamine 1-carboxyvinyltransferase: murA (TBR22_A31030).
UDP-N-acetyl-3-(1-carboxyvinyl)-D-glucosamine => UDP-N-acetylmuramate. UDP-N-acetylmuramate + NAD+ <=> UDP-N-acetyl-3-(1-carboxyvinyl)-D-glucosamine + NADH + H+ (R03191, EC 1.3.1.98). Catalysed by UDP-N-acetylmuramate dehydrogenase: murB (TBR22_A31040).
UDP-N-acetylmuramate => UDP-N-acetylmuramoyl-L-alanine. ATP + UDP-N-acetylmuramate + L-Alanine <=> ADP + Orthophosphate + UDP-N-acetylmuramoyl-L-alanine (R03193, EC 6.3.2.8). Catalysed by UDP-N-acetylmuramate--alanine ligase: murC (TBR22_A48900).
UDP-N-acetylmuramoyl-L-alanine => UDP-N-acetylmuramoyl-L-alanyl-D-glutamate. ATP + UDP-N-acetylmuramoyl-L-alanine + D-Glutamate <=> ADP + Orthophosphate + UDP-N-acetylmuramoyl-L-alanyl-D-glutamate (R02783, EC 6.3.2.9). Catalysed by UDP-N-acetylmuramoylalanine--D-glutamate ligase: murD (TBR22_A48930).
UDP-N-acetylmuramoyl-L-alanyl-gamma-D-glutamyl-L-lysine + D-Alanyl-D-alanine => UDPMurNAc(oyl-L-Ala-D-gamma-Glu-L-Lys-D-Ala-D-Ala). ATP + UDP-N-acetylmuramoyl-L-alanyl-gamma-D-glutamyl-L-lysine + D-Alanyl-D-alanine <=> ADP + Orthophosphate + UDPMurNAc(oyl-L-Ala-D-gamma-Glu-L-Lys-D-Ala-D-Ala) (R04573, EC 6.3.2.10). Catalysed by UDP-N-acetylmuramoyl-tripeptide--D-alanyl-D-alanine ligase: murF (TBR22_A48950).
UDPMurNAc(oyl-L-Ala-D-gamma-Glu-L-Lys-D-Ala-D-Ala) + di-trans,poly-cis-Undecaprenyl phosphate => MurAc(oyl-L-Ala-D-gamma-Glu-L-Lys-D-Ala-D-Ala)-diphospho-undecaprenol. UDPMurNAc(oyl-L-Ala-D-gamma-Glu-L-Lys-D-Ala-D-Ala) + di-trans,poly-cis-Undecaprenyl phosphate <=> UMP + MurAc(oyl-L-Ala-D-gamma-Glu-L-Lys-D-Ala-D-Ala)-diphospho-undecaprenol (R05629, EC 2.7.8.13). Catalysed by phospho-N-acetylmuramoyl-pentapeptide-transferase: mraY (TBR22_A48940).
MurAc(oyl-L-Ala-D-gamma-Glu-L-Lys-D-Ala-D-Ala)-diphospho-undecaprenol => Undecaprenyl-diphospho-N-acetylmuramoyl-(N-acetylglucosamine)-L-alanyl-gamma-D-glutamyl-L-lysyl-D-alanyl-D-alanine. MurAc(oyl-L-Ala-D-gamma-Glu-L-Lys-D-Ala-D-Ala)-diphospho-undecaprenol + UDP-N-acetyl-alpha-D-glucosamine <=> Undecaprenyl-diphospho-N-acetylmuramoyl-(N-acetylglucosamine)-L-alanyl-gamma-D-glutamyl-L-lysyl-D-alanyl-D-alanine + UDP (R05662, EC 2.4.1.227). Catalysed by UDP-N-acetylglucosamine--N-acetylmuramyl-(pentapeptide) pyrophosphoryl-undecaprenol N-acetylglucosamine transferase: murG_1 (TBR22_A47380), murG_2 (TBR22_A48910).
UDP-N-acetylmuramoyl-L-alanyl-D-glutamate => UDP-N-acetylmuramoyl-L-alanyl-gamma-D-glutamyl-meso-2,6-diaminopimelate. ATP + UDP-N-acetylmuramoyl-L-alanyl-D-glutamate + meso-2,6-Diaminoheptanedioate <=> ADP + Orthophosphate + UDP-N-acetylmuramoyl-L-alanyl-gamma-D-glutamyl-meso-2,6-diaminopimelate (R02788, EC 6.3.2.13). Catalysed by UDP-N-acetylmuramoyl-L-alanyl-D-glutamate--2,6-diaminopimelate ligase: murE (TBR22_A48960).
UDP-N-acetylmuramoyl-L-alanyl-gamma-D-glutamyl-meso-2,6-diaminopimelate + D-Alanyl-D-alanine => UDP-N-acetylmuramoyl-L-alanyl-D-glutamyl-6-carboxy-L-lysyl-D-alanyl-D-alanine. ATP + UDP-N-acetylmuramoyl-L-alanyl-gamma-D-glutamyl-meso-2,6-diaminopimelate + D-Alanyl-D-alanine <=> ADP + Orthophosphate + UDP-N-acetylmuramoyl-L-alanyl-D-glutamyl-6-carboxy-L-lysyl-D-alanyl-D-alanine (R04617, EC 6.3.2.10). Catalysed by UDP-N-acetylmuramoyl-tripeptide--D-alanyl-D-alanine ligase: murF.
UDP-N-acetylmuramoyl-L-alanyl-D-glutamyl-6-carboxy-L-lysyl-D-alanyl-D-alanine + di-trans,poly-cis-Undecaprenyl phosphate => Undecaprenyl-diphospho-N-acetylmuramoyl-L-alanyl-D-glutamyl-meso-2,6-diaminopimeloyl-D-alanyl-D-alanine. UDP-N-acetylmuramoyl-L-alanyl-D-glutamyl-6-carboxy-L-lysyl-D-alanyl-D-alanine + di-trans,poly-cis-Undecaprenyl phosphate <=> UMP + Undecaprenyl-diphospho-N-acetylmuramoyl-L-alanyl-D-glutamyl-meso-2,6-diaminopimeloyl-D-alanyl-D-alanine (R05630, EC 2.7.8.13). Catalysed by phospho-N-acetylmuramoyl-pentapeptide-transferase: mraY.
Undecaprenyl-diphospho-N-acetylmuramoyl-L-alanyl-D-glutamyl-meso-2,6-diaminopimeloyl-D-alanyl-D-alanine => Undecaprenyl-diphospho-N-acetylmuramoyl-(N-acetylglucosamine)-L-alanyl-D-glutamyl-meso-2,6-diaminopimeloyl-D-alanyl-D-alanine. Undecaprenyl-diphospho-N-acetylmuramoyl-L-alanyl-D-glutamyl-meso-2,6-diaminopimeloyl-D-alanyl-D-alanine + UDP-N-acetyl-alpha-D-glucosamine <=> Undecaprenyl-diphospho-N-acetylmuramoyl-(N-acetylglucosamine)-L-alanyl-D-glutamyl-meso-2,6-diaminopimeloyl-D-alanyl-D-alanine + UDP (R05032, EC 2.4.1.227). Catalysed by UDP-N-acetylglucosamine--N-acetylmuramyl-(pentapeptide) pyrophosphoryl-undecaprenol N-acetylglucosamine transferase: murG_1, murG_2.
UDP-N-acetyl-3-(1-carboxyvinyl)-D-glucosamine => UDP-N-acetylmuramate. UDP-N-acetylmuramate + NADP+ <=> UDP-N-acetyl-3-(1-carboxyvinyl)-D-glucosamine + NADPH + H+ (R03192, EC 1.3.1.98). Catalysed by UDP-N-acetylmuramate dehydrogenase: murB.
D-Alanine <=> D-Alanyl-D-alanine. ATP + 2 D-Alanine <=> ADP + Orthophosphate + D-Alanyl-D-alanine (R01150, EC 6.3.2.4). Catalysed by D-alanine-D-alanine ligase: ddlA (TBR22_A35220), ddl (TBR22_A48220).
trans,trans-Farnesyl diphosphate => di-trans,poly-cis-Undecaprenyl diphosphate. trans,trans-Farnesyl diphosphate + 8 Isopentenyl diphosphate <=> di-trans,poly-cis-Undecaprenyl diphosphate + 8 Diphosphate (R06447, EC 2.5.1.31). Catalysed by undecaprenyl diphosphate synthase: TBR22_A07360.
di-trans,poly-cis-Undecaprenyl diphosphate => di-trans,poly-cis-Undecaprenyl phosphate. di-trans,poly-cis-Undecaprenyl diphosphate + H2O <=> di-trans,poly-cis-Undecaprenyl phosphate + Orthophosphate (R05627, EC 3.6.1.27). Catalysed by undecaprenyl-diphosphatase: uppP2 (TBR22_A17160).

[Other genes on the map]
TBR22_A44900: hypothetical protein [K03814; EC 2.4.99.28]
mrcA (TBR22_A33960): penicillin-binding protein 1A [K05366; EC 2.4.99.28, 3.4.16.4]
mrcB (TBR22_A33040): penicillin-binding protein 1B [K05365; EC 2.4.99.28, 3.4.16.4]
TBR22_A29710: penicillin-binding protein 1A [K21464; EC 2.4.99.28, 3.4.16.4]
TBR22_A48920: cell division protein FtsW [K03588; EC 2.4.99.28]
mrdB (TBR22_A37250): rod shape-determining protein RodA [K05837; EC 2.4.99.28]
mrdA (TBR22_A37270): penicillin-binding protein 2 [K05515; EC 3.4.16.4]
TBR22_A48970: hypothetical protein [K03587; EC 3.4.16.4]
dacB (TBR22_A07100): peptidase M15 [K07259; EC 3.4.16.4, 3.4.21.-]
